# O-Antigen nucleotide sugar biosynthesis - Heterocephalus glaber (naked mole-rat)
KEGG pathway hgl00541
Organism: Heterocephalus glaber (naked mole-rat) (Eukaryotes > Animals > Mammals > Rodents)
The steps and any description are KEGG's general ones. This genome's genes are matched to them by orthology.
Class: Metabolism > Glycan biosynthesis and metabolism

[CMP-Neu5Ac/Neu5Gc biosynthesis, animals, UDP-GlcNAc => CMP-Neu5Ac => CMP-Neu5Gc (module M00955, complete in this genome)]
1) UDP-N-acetyl-alpha-D-glucosamine => N-Acetyl-D-mannosamine. UDP-N-acetyl-alpha-D-glucosamine + H2O <=> N-Acetyl-D-mannosamine + UDP (R00414, EC 3.2.1.183). Catalysed by bifunctional UDP-N-acetylglucosamine 2-epimerase / N-acetylmannosamine kinase: Gne (101705910).
2) N-Acetyl-D-mannosamine => N-Acetyl-D-mannosamine 6-phosphate. ATP + N-Acetyl-D-mannosamine <=> ADP + N-Acetyl-D-mannosamine 6-phosphate (R02705, EC 2.7.1.60). Catalysed by bifunctional UDP-N-acetylglucosamine 2-epimerase / N-acetylmannosamine kinase: Gne.
3) N-Acetyl-D-mannosamine 6-phosphate <=> N-Acetylneuraminate 9-phosphate. N-Acetylneuraminate 9-phosphate + Orthophosphate <=> N-Acetyl-D-mannosamine 6-phosphate + Phosphoenolpyruvate + H2O (R04435, EC 2.5.1.56, 2.5.1.57). Catalysed by sialic acid synthase: Nans (101721582).
4) N-Acetylneuraminate 9-phosphate => N-Acetylneuraminate. N-Acetylneuraminate 9-phosphate + H2O <=> N-Acetylneuraminate + Orthophosphate (R01805, EC 3.1.3.29). Catalysed by N-acylneuraminate-9-phosphatase: Nanp (101714663).
5) N-Acetylneuraminate <=> CMP-N-acetylneuraminate. CTP + N-Acetylneuraminate <=> Diphosphate + CMP-N-acetylneuraminate (R01117, EC 2.7.7.43). Catalysed by N-acylneuraminate/3-deoxy-D-glycero-D-galacto-nononate cytidylyltransferase: Cmas (101697716).
6) CMP-N-acetylneuraminate => CMP-N-glycoloylneuraminate. CMP-N-acetylneuraminate + 2 Ferrocytochrome b5 + Oxygen + 2 H+ <=> CMP-N-glycoloylneuraminate + 2 Ferricytochrome b5 + H2O (R01115, EC 1.14.18.2). Catalysed by CMP-N-acetylneuraminate monooxygenase: LOC101718101 (101718101).

[GDP-L-Fuc biosynthesis, GDP-Man => GDP-L-Fuc (module M01016, complete in this genome)]
1) GDP-mannose => GDP-4-dehydro-6-deoxy-D-mannose. GDP-mannose <=> GDP-4-dehydro-6-deoxy-D-mannose + H2O (R00888, EC 4.2.1.47). Catalysed by GDPmannose 4,6-dehydratase: Gmds (101703718).
2) GDP-4-dehydro-6-deoxy-D-mannose => GDP-L-fucose. GDP-L-fucose + NADP+ <=> GDP-4-dehydro-6-deoxy-D-mannose + NADPH + H+ (R05692, EC 1.1.1.271). Catalysed by GDP-L-fucose synthase: Gfus (101718494).

[Further reactions]
* UDP-glucose => UDP-glucuronate. UDP-glucose + H2O + 2 NAD+ <=> UDP-glucuronate + 2 NADH + 2 H+ (R00286, EC 1.1.1.22). Catalysed by UDPglucose 6-dehydrogenase: Ugdh (101726266).
* dTDP-glucose => dTDP-4-oxo-6-deoxy-D-glucose. dTDP-glucose <=> dTDP-4-oxo-6-deoxy-D-glucose + H2O (R06513, EC 4.2.1.46). Catalysed by dTDP-glucose 4,6-dehydratase: Tgds (101703030).
* D-Mannose 6-phosphate => 3-Deoxy-D-glycero-D-galacto-non-2-ulopyranosonate 9-phosphate. Phosphoenolpyruvate + D-Mannose 6-phosphate + H2O <=> 3-Deoxy-D-glycero-D-galacto-non-2-ulopyranosonate 9-phosphate + Orthophosphate (R11439, EC 2.5.1.132). Catalysed by sialic acid synthase: Nans.
* 3-Deoxy-D-glycero-D-galacto-non-2-ulopyranosonate => CMP-3-deoxy-D-glycero-D-galacto-non-2-ulopyranosonate. CTP + 3-Deoxy-D-glycero-D-galacto-non-2-ulopyranosonate <=> Diphosphate + CMP-3-deoxy-D-glycero-D-galacto-non-2-ulopyranosonate (R11441, EC 2.7.7.92). Catalysed by N-acylneuraminate/3-deoxy-D-glycero-D-galacto-nononate cytidylyltransferase: Cmas.
* D-Mannose 1-phosphate <=> GDP-mannose. GTP + D-Mannose 1-phosphate <=> Diphosphate + GDP-mannose (R00885, EC 2.7.7.13). Catalysed by mannose-1-phosphate guanylyltransferase: Gmppa (101713073), Gmppb (101716745).
* Ferrocytochrome b5 + N-Acetylneuraminate => Ferricytochrome b5 + N-Glycoloyl-neuraminate. N-Acetylneuraminate + 2 Ferrocytochrome b5 + Oxygen + 2 H+ <=> N-Glycoloyl-neuraminate + 2 Ferricytochrome b5 + H2O (R01803, EC 1.14.18.2). Catalysed by CMP-N-acetylneuraminate monooxygenase: LOC101718101.
* N-Glycoloyl-neuraminate <=> CMP-N-glycoloylneuraminate. CTP + N-Glycoloyl-neuraminate <=> Diphosphate + CMP-N-glycoloylneuraminate (R04215, EC 2.7.7.43). Catalysed by N-acylneuraminate/3-deoxy-D-glycero-D-galacto-nononate cytidylyltransferase: Cmas.
* Ferricytochrome b5 => Ferrocytochrome b5. NADH + 2 Ferricytochrome b5 <=> NAD+ + 2 Ferrocytochrome b5 + H+ (R00100, EC 1.6.2.2). Catalysed by cytochrome-b5 reductase: Cyb5r5 (101701161), Cyb5r1 (101709232), Cyb5r4 (101712442), Cyb5r2 (101714255), Cyb5r3 (101718541).
* N-Acetylneuraminate => N-Acetyl-D-mannosamine. N-Acetylneuraminate <=> N-Acetyl-D-mannosamine + Pyruvate (R01811, EC 4.1.3.3). Catalysed by N-acetylneuraminate lyase: Npl (101721787).
* D-Glucose 1-phosphate <=> UDP-glucose. UTP + D-Glucose 1-phosphate <=> Diphosphate + UDP-glucose (R00289, EC 2.7.7.9). Catalysed by UTP--glucose-1-phosphate uridylyltransferase: Ugp2 (101717993).
* N-Acetyl-alpha-D-glucosamine 1-phosphate => UDP-N-acetyl-alpha-D-glucosamine. UTP + N-Acetyl-alpha-D-glucosamine 1-phosphate <=> Diphosphate + UDP-N-acetyl-alpha-D-glucosamine (R00416, EC 2.7.7.23). Catalysed by UDP-N-acetylglucosamine/UDP-N-acetylgalactosamine diphosphorylase: Uap1 (101710542), Uap1l1 (101725267).

[Modules complete in this genome]
* CMP-Neu5Ac/Neu5Gc biosynthesis, animals, UDP-GlcNAc => CMP-Neu5Ac => CMP-Neu5Gc (M00955)
* GDP-L-Fuc biosynthesis, GDP-Man => GDP-L-Fuc (M01016)
